Organism: Adlercreutzia caecimuris B7. Proteins placed by automatic annotation (unreviewed entries).

Member: 3-oxoacyl-[acyl-carrier-protein] reductase (EC 1.1.1.100). Genes: C811_02428 (R9KUJ8)
  a (3R)-hydroxyacyl-[ACP] + NADP(+) = a 3-oxoacyl-[ACP] + NADPH + H(+) [RHEA:17397]
Member: beta-ketoacyl-[acyl-carrier-protein] synthase I (EC 2.3.1.41); beta-ketoacyl-[acyl-carrier-protein] synthase II (EC 2.3.1.179). Genes: C811_02429 (R9KTT7)
  a fatty acyl-[ACP] + malonyl-[ACP] + H(+) = a 3-oxoacyl-[ACP] + holo-[ACP] + CO2 [RHEA:22836]
  (9Z)-hexadecenoyl-[ACP] + malonyl-[ACP] + H(+) = 3-oxo-(11Z)-octadecenoyl-[ACP] + holo-[ACP] + CO2 [RHEA:55040]
Other members. Genes: C811_00085 (R9L5W0)

Pathway: fatty acid biosynthesis (lipid metabolism) in Adlercreutzia caecimuris B7.
